L-asparagine degradation I

Organism: Salvia miltiorrhiza Bunge
Source: RedsageCyc enzyme list, placed on PMN pathways by enzyme name (computationally predicted pathway/genome database)

Steps:
1. L-asparagine + H2O => L-aspartate + ammonium (EC 3.5.1.38, 3.5.1.1; ASPARAGHYD-RXN; location: periplasm (sensu Gram-negative Bacteria), cytosol)
   enzyme: asparaginase, encoded by SMIL_00015993, SMIL_00004502, SMIL_00008201, SMIL_00015466, SMIL_00013515
   enzyme: L-asparaginase, encoded by SMIL_00021933

Genes (6): SMIL_00015993, SMIL_00004502, SMIL_00008201, SMIL_00015466, SMIL_00021933, SMIL_00013515

Identifier: ASPARAGINE-DEG1-PWY
Pathway class: L-asparagine Degradation
Evidence in the reference record: experimental

Summary (from the reference record of this pathway):
Asparagine is the first amino acid discovered in plants. It is the major nitrogen transport and storage compound. In plants, asparagine is further metabolized in two routes, via asparaginase (see asparagine degradation I) or asparagine aminotransferase (see asparagine degradation II). Studies in pea suggested that the predominant route differs in different tissues. The asparaginase pathway predominates in seeds, whereas the aminotransferase pathway predominates in leaves. In the asparaginase pathway, as depicted here, asparagine is deaminated to release aspartate and ammonia. The liberated ammonia is reassimilated and utilized in synthesis of all nitrogen-containing-compounds of the cell and in particular the amino acids. In plants, there is no evidence that the other product aspartate is further metabolized to phosphoenolpyruvate as depicted in the MetaCyc human pathway (asparagine degradation I).
